4-amino-4-deoxy-beta-L-arabinose-lipid A biosynthesis in Erwinia piriflorinigrans CFBP 5888

Class: Lipopolysaccharide metabolism. Proteins placed by automatic annotation (unreviewed entries).

Other members. Genes: yfbI (EPIR_1183, V5Z5L0)
